4-hydroxyphenylacetate degradation in Pseudomonas aeruginosa UCBPP-PA14

Class: Aromatic compound metabolism. Proteins placed by automatic annotation (unreviewed entries).

Other members. Genes: hpaC (PA14_10990, A0A0H2ZFQ9)
